Organism: Vanilla planifolia
Source: MapMan bin assignment (PLAZA 5.0)

Genes assigned to this bin (1):
- HPP92_007369

MapMan bin: Lipid metabolism > glycerolipid biosynthesis > phosphatidate > plastidial phosphatidate biosynthesis > lysophosphatidate acyltransferase (ATS2)
Identifier: 5.2.1.1.3
Parent bin: Lipid metabolism > glycerolipid biosynthesis > phosphatidate > plastidial phosphatidate biosynthesis
